RNA biosynthesis > transcriptional regulation > C2C2 transcription factor superfamily > transcription factor (DOF)
Spirodela polyrhiza, MapMan bin assignment (PLAZA 5.0)

Identifier: 15.5.1.5
Parent bin: RNA biosynthesis > transcriptional regulation > C2C2 transcription factor superfamily

Genes assigned to this bin (26):
Spipo0G0052100 Spipo0G0121500 Spipo0G0125200 Spipo0G0126300 Spipo0G0180300 Spipo11G0051800 Spipo14G0014400 Spipo14G0014500 Spipo14G0014600 Spipo14G0034500 Spipo16G0008400 Spipo1G0039700 Spipo1G0100900 Spipo20G0036000 Spipo21G0029600 Spipo23G0020300 Spipo24G0021600 Spipo29G0009400 Spipo29G0023800 Spipo2G0118200 Spipo2G0119700 Spipo2G0124500 Spipo3G0014300 Spipo6G0056200 Spipo7G0022000
Spipo9G0038800
